Taurine and hypotaurine metabolism - Sulfurospirillum halorespirans
KEGG pathway shal00430
Organism: Sulfurospirillum halorespirans (Prokaryotes > Bacteria > Campylobacterota > Sulfurospirillum)
The steps and any description are KEGG's general ones. This genome's genes are matched to them by orthology.
Class: Metabolism > Metabolism of other amino acids

Phosphate acetyltransferase-acetate kinase pathway, acetyl-CoA => acetate (module M00579, complete in this genome):
Step 1: Acetyl-CoA <=> Acetyl phosphate. Acetyl-CoA + Orthophosphate <=> CoA + Acetyl phosphate (R00230, EC 2.3.1.8). Catalysed by phosphate acetyltransferase: SHALO_1453.
Step 2: Acetyl phosphate <=> Acetate. ATP + Acetate <=> ADP + Acetyl phosphate (R00315, EC 2.7.2.1). Catalysed by acetate kinase: SHALO_1454.

Compounds on the reference map, across all species:
Pyruvate; Acetyl-CoA; L-Glutamate; 2-Oxoglutarate; Acetate; L-Alanine; Acetaldehyde; Sulfite; L-Cysteine; Acetyl phosphate; Taurine; L-Cysteate; Hypotaurine; Sulfoacetaldehyde; 3-Sulfino-L-alanine; Cysteamine; Taurocyamine; N-Phosphotaurocyamine; Taurocholate; 2-Hydroxyethanesulfonate; 5-L-Glutamyl-taurine; Aminoacetaldehyde; Sulfoacetate; Sulfoacetyl-CoA

Modules complete in this genome:
- Phosphate acetyltransferase-acetate kinase pathway, acetyl-CoA => acetate (M00579)

Related pathways:
- Cysteine and methionine metabolism; Cyanoamino acid metabolism; Glutathione metabolism; Pyruvate metabolism; Sulfur metabolism
